Folate Metabolism in Corynebacterium vitaeruminis DSM 20294
Subsystem of EMBL GEMs Corynebacterium vitaeruminis DSM 20294, a genome-scale metabolic model of Corynebacterium vitaeruminis DSM 20294. It holds 13 reactions and 9 genes.
The model file names no subsystems; reactions are grouped by the subsystem or pathway that their identifiers have in BiGG, VMH, KEGG or MetaCyc, so a group may be only a fragment of its pathway.

1. Formate-tetrahydrofolate ligase, EC 6.3.4.3
   ATP + Formate + 5,6,7,8-Tetrahydrofolate => 10-Formyltetrahydrofolate + ADP + Phosphate  (cytosol)
   Genes: WP_025252824.1

2. Methenyltetrahydrofolate cyclohydrolase, EC 3.5.4.9
   H2O + 5,10-Methenyltetrahydrofolate <=> 10-Formyltetrahydrofolate + H+  (cytosol)
   Genes: WP_025252824.1 or WP_038595189.1

3. Glycolaldehyde dehydrogenase, EC 1.2.1.21
   Glycolaldehyde + H2O + NAD+ => Glycolate + 2 H+ + NADH  (cytosol)
   Genes: WP_038595070.1

4. Glycine Cleavage System, EC 2.1.2.10
   Glycine + NAD+ + 5,6,7,8-Tetrahydrofolate => CO2 + 5,10-Methylenetetrahydrofolate + NADH + Ammonium  (cytosol)
   Genes: WP_025253237.1

5. Methylenetetrahydrofolate dehydrogenase (NADP), EC 1.5.1.5
   5,10-Methylenetetrahydrofolate + NADP+ <=> 5,10-Methenyltetrahydrofolate + NADPH  (cytosol)
   Genes: WP_038595189.1

6. Methylenetetrahydrofolate dehydrogenase  NAD, EC 1.5.1.15
   5,10-Methylenetetrahydrofolate + NAD+ => 5,10-Methenyltetrahydrofolate + NADH  (cytosol)
   Genes: WP_038595189.1

7. 5,10-methylenetetrahydrofolate reductase (NADH), EC 1.5.1.20
   2 H+ + 5,10-Methylenetetrahydrofolate + NADH => 5-Methyltetrahydrofolate + NAD+  (cytosol)
   Genes: WP_025253206.1

8. 5,10-methylenetetrahydrofolate reductase (NADH), EC 1.5.1.20
   H+ + 5,10-Methylenetetrahydrofolate + NADH => 5-Methyltetrahydrofolate + NAD+  (cytosol)
   Genes: WP_025253206.1

9. 5 10 methylenetetrahydrofolatereductase  NADPH, EC 1.5.1.20
   2 H+ + 5,10-Methylenetetrahydrofolate + NADPH => 5-Methyltetrahydrofolate + NADP+  (cytosol)
   Genes: WP_025253206.1

10. 2-amino-4-hydroxy-6-hydroxymethyldihydropteridine diphosphokinase
   ATP + 2 Amino 4 hydroxy 6 hydroxymethyl 7 8 dihydropteridine => AMP + H+ + 2 Amino 4 hydroxy 6 hydroxymethyl 7 8 dihydropteridine diphosphate  (cytosol)
   Genes: WP_025253604.1

11. Dihydropteroate synthase, EC 2.5.1.15
   4-Aminobenzoate + 2 Amino 4 hydroxy 6 hydroxymethyl 7 8 dihydropteridine diphosphate => Dihydropteroate + Diphosphate  (cytosol)
   Genes: WP_025252487.1 or WP_034650834.1

12. Dihydrofolate reductase
   7,8-Dihydrofolate + NADP+ <=> NADPH + Folate  (cytosol)

13. Folate reductase, EC 1.5.1.3
   NADPH + Folate => 7,8-Dihydrofolate + NADP+  (cytosol)
   Genes: WP_025252299.1

Genes: WP_025252487.1, WP_034650834.1, WP_025252299.1, WP_025252824.1, WP_038595070.1, WP_025253237.1, WP_025253604.1, WP_038595189.1, WP_025253206.1